D-ribose degradation in Lacticaseibacillus brantae DSM 23927

Class: Carbohydrate metabolism. Proteins placed by automatic annotation (unreviewed entries).

Sub-pathway: D-ribose 5-phosphate from beta-D-ribopyranose
Step 2 of 2: ribokinase (EC 2.7.1.15). Genes: rbsK (FC34_GL001687, A0A0R2B7E0)
  D-ribose + ATP = D-ribose 5-phosphate + ADP + H(+) [RHEA:13697]
